Carbohydrate-active enzymes of one genome, by CAZy family (locus or protein name [GenBank protein]).
Glycoside Hydrolases (GH) in 48 proteins; GlycosylTransferases (GT) in 48 proteins; Carbohydrate Esterases (CE) in 3 proteins; Carbohydrate-Binding Modules (CBM) in 9 proteins

GH1
  SNSL254_A3286 [ACF65273.1]
  SNSL254_A4055 [ACF65267.1]
GH3
  SNSL254_A1308 (NagZ) [ACF63371.1]
  SNSL254_A2355 [ACF65219.1]
GH4
  SNSL254_A4644 [ACF64494.1]
  SNSL254_A1430 [ACF64661.1]
GH8
  SNSL254_A3889 (BcsZ) [ACF63071.1]
GH13
  SNSL254_A3942 [ACF64605.1]
  SNSL254_A1673 (TreY) [ACF63602.1]
  SNSL254_A2125 [ACF63840.1]
  SNSL254_A4800 (TreC) [ACF62352.1]
GH18+CBM5
  SNSL254_A0020 [ACF62141.1]
GH19+CBM73
  SNSL254_A0255 [ACF62018.1]
GH23
  SNSL254_A4940 [ACF62043.1]
  SNSL254_A4558 [ACF64717.1]
  SNSL254_A1168 [ACF63716.1]
  SNSL254_A3082 [ACF62201.1]
  SNSL254_A2770 [ACF64971.1]
  SNSL254_A3360 [ACF64628.1]
GH23+CBM50+CBM50
  SNSL254_A0285 (MltD) [ACF62746.1]
GH24
  SNSL254_A2819 [ACF62125.1]
  SNSL254_A1065 [ACF62909.1]
  SNSL254_A1150 [ACF63638.1]
  SNSL254_A4372 [ACF64724.1]
  SNSL254_A3877 (fragment) [ACF64997.1]
GH31
  SNSL254_A0045 [ACF62562.1]
  SNSL254_A4029 [ACF61622.1]
  SNSL254_A4295 [ACF62791.1]
GH33
  SNSL254_A1356 [ACF63853.1]
GH37
  SNSL254_A1934 [ACF63803.1]
  SNSL254_A3875 [ACF64540.1]
GH43
  SNSL254_A0161 [ACF63630.1]
GH73
  SNSL254_A1279 (FlgJ) [ACF65458.1]
  SNSL254_A3941 [ACF62390.1]
GH77
  SNSL254_A3787 (MalQ) [ACF62506.1]
GH103
  SNSL254_A3033 (MltB) [ACF61981.1]
GH105
  SNSL254_A2071 [ACF61331.1]
GH108
  SNSL254_A0018 [ACF65205.1]
GH127
  SNSL254_A3957 [ACF63671.1]
GH186
  SNSL254_A1246 (MdoG) [ACF62845.1]
  SNSL254_A1736 [ACF64881.1]
GHnc
  SNSL254_pSN254_0192 [ABO41145.1]
  SNSL254_A1298 [ACF64214.1]
GT1
  SNSL254_A2968 [ACF65481.1]
GT2
  SNSL254_A2483 [ACF62196.1]
  SNSL254_A4543 [ACF63170.1]
  SNSL254_A0780 [ACF64060.1]
  SNSL254_A3987 [ACF64133.1]
  SNSL254_A3891 (CelA) [ACF64732.1]
  SNSL254_A1247 [ACF64807.1]
  SNSL254_A2297 [ACF64011.1]
  SNSL254_A2269 [ACF61502.1]
  SNSL254_A2293 [ACF62775.1]
  SNSL254_A0784 [ACF63008.1]
  SNSL254_A0608 [ACF62478.1]
  SNSL254_A2267 [ACF63484.1]
GT4
  SNSL254_A0781 [ACF65272.1]
  SNSL254_A2282 [ACF61524.1]
  SNSL254_A2264 [ACF63238.1]
  SNSL254_A2295 [ACF61396.1]
  SNSL254_A3999 [ACF62978.1]
  SNSL254_A4002 [ACF65626.1]
  SNSL254_A2288 (WcaI) [ACF63976.1]
  SNSL254_A2265 [ACF62577.1]
GT5
  SNSL254_A3802 (GlgA) [ACF64444.1]
GT8
  SNSL254_A3997 [ACF65198.1]
  SNSL254_A3998 [ACF61271.1]
  SNSL254_A4000 [ACF64547.1]
GT9
  SNSL254_A3991 (RfaF) [ACF61958.1]
  SNSL254_A3992 (RfaC) [ACF65358.1]
  SNSL254_A4003 [ACF62641.1]
GT19
  SNSL254_A0251 (LpxB) [ACF62083.1]
GT20
  SNSL254_A2089 (OtsA) [ACF65162.1]
GT26
  SNSL254_A4209 [ACF63198.1]
GT28
  SNSL254_A0140 (MurG) [ACF62198.1]
GT30
  SNSL254_A4004 (WaaA) [ACF62072.1]
GT35
  SNSL254_A3801 [ACF65102.1]
  SNSL254_A3788 [ACF64476.1]
GT51
  SNSL254_A2726 (PbpC) [ACF61810.1]
  SNSL254_A3587 (MtgA) [ACF63432.1]
  SNSL254_A0207 (MrcB) [ACF61225.1]
  SNSL254_A3765 (MrcA) [ACF65050.1]
GT56
  SNSL254_A4207 (WecF) [ACF62159.1]
GT73
  SNSL254_A3995 [ACF61845.1]
GT83
  SNSL254_A2486 [ACF64169.1]
GT119
  SNSL254_A0139 (FtsW) [ACF64912.1]
  SNSL254_A0695 (MrdB) [ACF64627.1]
GT120
  retaining undecaprenyl-diphospho-oligosaccharyl transferase (ECA polymerase; WzyE) [ACF61556.1]
GT121
  undecaprenyl-diphospho-oligosaccharyl transferase (O-antigen ligase; WaaL) [ACF62503.1]
  SNSL254_A2266 [ACF64132.1]
GTnc
  SNSL254_A0785 (fragment) [ACF62496.1]
CE8
  SNSL254_A0850 [ACF61861.1]
CE9
  SNSL254_A0742 (Naga2) [ACF61558.1]
CE11
  SNSL254_A0146 (LpxC) [ACF61410.1]
CBM34+GH13
  SNSL254_A0446 [ACF63549.1]
CBM48+GH13
  SNSL254_A3805 (GlgB) [ACF62475.1]
  SNSL254_A3804 (GlgX) [ACF65365.1]
  SNSL254_A1674 (TreZ) [ACF65150.1]
  SNSL254_A1672 (GlgX) [ACF63845.1]
CBM96
  SNSL254_A4655 [ACF64934.1]

This is Salmonella enterica subsp. enterica serovar Newport str. SL254.